A KEGG organism pathway
Organism: Clostridium sp. AWRP (Prokaryotes > Bacteria > Clostridia > Clostridium)
Projected from a reference pathway through KEGG orthologs, so not all of it need apply to this organism.

[Reaction sequence 1 (genes listed for only part of it)]
Step 1: Pyruvate + Thiamin diphosphate => 2-(alpha-Hydroxyethyl)thiamine diphosphate. Reaction R00014. No gene is listed for this step.
Step 2: 2-(alpha-Hydroxyethyl)thiamine diphosphate + Enzyme N6-(lipoyl)lysine => [Dihydrolipoyllysine-residue acetyltransferase] S-acetyldihydrolipoyllysine + Thiamin diphosphate. Reaction R03270. No gene is listed for this step.
Step 3: [Dihydrolipoyllysine-residue acetyltransferase] S-acetyldihydrolipoyllysine <=> Acetyl-CoA + Enzyme N6-(dihydrolipoyl)lysine. Reaction R02569. No gene is listed for this step.
* Alternative to steps 1-3: Pyruvate => Acetyl-CoA. Pyruvate + CoA + NAD+ <=> Acetyl-CoA + CO2 + NADH + H+ (R00209, EC 1.2.1.104). Catalysed by dihydrolipoyl dehydrogenase: lpdA (DMR38_18745). Alternatively: 2 Reduced ferredoxin + Acetyl-CoA + CO2 + 2 H+ <=> 2 Oxidized ferredoxin + Pyruvate + CoA (R01196, EC 1.2.7.1). Catalysed by pyruvate-ferredoxin/flavodoxin oxidoreductase: nifJ (DMR38_04395), nifJ (DMR38_14900). Alternatively: Pyruvate + CoA + Oxidized flavodoxin <=> Acetyl-CoA + CO2 + Reduced flavodoxin (R10866, EC 1.2.8.1). Catalysed by pyruvate-ferredoxin/flavodoxin oxidoreductase: nifJ.
Step 4: Enzyme N6-(dihydrolipoyl)lysine <=> Enzyme N6-(lipoyl)lysine. Enzyme N6-(dihydrolipoyl)lysine + NAD+ <=> Enzyme N6-(lipoyl)lysine + NADH + H+ (R07618, EC 1.8.1.4). Catalysed by dihydrolipoyl dehydrogenase: lpdA.

[Reaction sequence 2]
Step 1: Acetyl-CoA <=> Acetyl phosphate. Acetyl-CoA + Orthophosphate <=> CoA + Acetyl phosphate (R00230, EC 2.3.1.8). Catalysed by phosphate acetyltransferase: DMR38_06445.
Step 2: Acetyl phosphate <=> Acetate. ATP + Acetate <=> ADP + Acetyl phosphate (R00315, EC 2.7.2.1). Catalysed by acetate kinase: DMR38_06450.

[Further reactions]
* Pyruvate <=> Phosphoenolpyruvate. ATP + Pyruvate + Orthophosphate <=> AMP + Phosphoenolpyruvate + Diphosphate (R00206, EC 2.7.9.1). Catalysed by pyruvate, orthophosphate dikinase: DMR38_03885.
* Phosphoenolpyruvate => Pyruvate. ATP + Pyruvate <=> ADP + Phosphoenolpyruvate (R00200, EC 2.7.1.40). Catalysed by pyruvate kinase: pyk (DMR38_01515).
* Acetyl-CoA => Acetoacetyl-CoA. 2 Acetyl-CoA <=> CoA + Acetoacetyl-CoA (R00238, EC 2.3.1.9). Catalysed by acetyl-CoA C-acetyltransferase: DMR38_14755.
* Acetyl-CoA => (R)-2-Hydroxybutane-1,2,4-tricarboxylate. Acetyl-CoA + H2O + 2-Oxoglutarate <=> (R)-2-Hydroxybutane-1,2,4-tricarboxylate + CoA (R00271, EC 2.3.3.14). Catalysed by homocitrate synthase NifV: DMR38_02135, DMR38_02140.
* (S)-Malate <=> Pyruvate. (S)-Malate + NAD+ <=> Pyruvate + CO2 + NADH + H+ (R00214, EC 1.1.1.38). Catalysed by malate dehydrogenase (oxaloacetate-decarboxylating): DMR38_01705, DMR38_13140, DMR38_19175.
* Pyruvate => Oxaloacetate. ATP + Pyruvate + HCO3- <=> ADP + Orthophosphate + Oxaloacetate (R00344, EC 6.4.1.1). Catalysed by pyruvate carboxylase: DMR38_18640; pyruvate carboxylase subunit A: DMR38_10455.
* Acetate <=> Acetyl-CoA. Succinyl-CoA + Acetate <=> Acetyl-CoA + Succinate (R10343, EC 2.8.3.18). Catalysed by succinyl-CoA:acetate CoA-transferase: DMR38_02845.
* Acetyl-CoA => Malonyl-CoA. ATP + Acetyl-CoA + HCO3- <=> ADP + Orthophosphate + Malonyl-CoA (R00742, EC 6.4.1.2). Catalysed by acetyl-CoA carboxylase, biotin carboxylase subunit: DMR38_21140; acetyl-CoA carboxylase biotin carboxyl carrier protein: accB (DMR38_21150).
* Acetyl-CoA => alpha-Isopropylmalate. alpha-Isopropylmalate + CoA <=> Acetyl-CoA + 3-Methyl-2-oxobutanoic acid + H2O (R01213, EC 2.3.3.13). Catalysed by 2-isopropylmalate synthase: DMR38_04255.
* (R)-Lactate => Pyruvate. (R)-Lactate + 2 NAD+ + 2 Reduced ferredoxin <=> Pyruvate + 2 NADH + 2 Oxidized ferredoxin (R13049, EC 1.1.1.436). Catalysed by lactate dehydrogenase (NAD+,ferredoxin) subunit LctD: DMR38_11125; lactate dehydrogenase (NAD+,ferredoxin) subunit LctC: DMR38_11130; lactate dehydrogenase (NAD+,ferredoxin) subunit LctB: DMR38_11135.
* Oxaloacetate <=> Phosphoenolpyruvate. ATP + Oxaloacetate <=> ADP + Phosphoenolpyruvate + CO2 (R00341, EC 4.1.1.49). Catalysed by phosphoenolpyruvate carboxykinase (ATP): pckA (DMR38_02910).
* Phosphoenolpyruvate => Pyruvate. Nucleoside triphosphate + Pyruvate <=> NDP + Phosphoenolpyruvate (R02320, EC 2.7.1.40). Catalysed by pyruvate kinase: pyk.
* Oxaloacetate => Pyruvate. Oxaloacetate + 2 Sodium cation <=> Pyruvate + CO2 + 2 Sodium cation (R12212, EC 7.2.4.2). Catalysed by oxaloacetate decarboxylase (Na+ extruding) subunit alpha: DMR38_13095; carboxybiotin decarboxylase: DMR38_02885, DMR38_13080.
* (S)-Malate <=> Fumarate. (S)-Malate <=> Fumarate + H2O (R01082, EC 4.2.1.2). Catalysed by fumarate hydratase subunit alpha: DMR38_20130; fumarate hydratase subunit beta: DMR38_20125.
* (S)-Lactate <=> (R)-Lactate (R01450, EC 5.1.2.1). Catalysed by lactate racemase: larA (DMR38_01940), larA (DMR38_07880), larA (DMR38_11140).
* (S)-Lactate => Pyruvate. (S)-Lactate + 2 NAD+ + 2 Reduced ferredoxin <=> Pyruvate + 2 NADH + 2 Oxidized ferredoxin (R13050, EC 1.1.1.436). Catalysed by lactate dehydrogenase (NAD+,ferredoxin) subunit LctD: DMR38_11125; lactate dehydrogenase (NAD+,ferredoxin) subunit LctC: DMR38_11130; lactate dehydrogenase (NAD+,ferredoxin) subunit LctB: DMR38_11135.
* Acetaldehyde <=> Acetyl-CoA. Acetaldehyde + CoA + NAD+ <=> Acetyl-CoA + NADH + H+ (R00228, EC 1.2.1.10). Catalysed by acetaldehyde dehydrogenase (acetylating): DMR38_06050, DMR38_16245, DMR38_19810; acetaldehyde dehydrogenase / alcohol dehydrogenase: adhE (DMR38_08340), adhE (DMR38_08345).
* Ethanol <=> Acetaldehyde. Ethanol + NAD+ <=> Acetaldehyde + NADH + H+ (R00754, EC 1.1.1.1). Catalysed by acetaldehyde dehydrogenase / alcohol dehydrogenase: adhE.
* (R)-S-Lactoylglutathione => (R)-Lactate. (R)-S-Lactoylglutathione + H2O <=> Glutathione + (R)-Lactate (R01736, EC 3.1.2.6). Catalysed by hydroxyacylglutathione hydrolase: DMR38_16875.
* Methylglyoxal <=> (S)-Lactaldehyde. (S)-Lactaldehyde + NADP+ <=> Methylglyoxal + NADPH + H+ (R02260, EC 1.1.1.283). Catalysed by methylglyoxal/glyoxal reductase: DMR38_08845.

Name of this pathway: Pyruvate metabolism - Clostridium sp. AWRP
KEGG pathway clos00620
Class: Metabolism > Carbohydrate metabolism

[Modules complete in this genome]
* Phosphate acetyltransferase-acetate kinase pathway, acetyl-CoA => acetate (M00579)
* Pyruvate oxidation, pyruvate => acetyl-CoA (M00307)
